Organism: Lichenicola cladoniae. Proteins placed by automatic annotation (unreviewed entries).

Sub-pathway: UDP-N-acetyl-alpha-D-glucosamine from N-acetyl-alpha-D-glucosamine 1-phosphate
Step 1 of 1: UDP-N-acetylglucosamine diphosphorylase (EC 2.7.7.23); glucosamine-1-phosphate N-acetyltransferase (EC 2.3.1.157). Genes: glmU (HN018_11785, A0A6M8HX20)
  N-acetyl-alpha-D-glucosamine 1-phosphate + UTP + H(+) = UDP-N-acetyl-alpha-D-glucosamine + diphosphate [RHEA:13509]
  alpha-D-glucosamine 1-phosphate + acetyl-CoA = N-acetyl-alpha-D-glucosamine 1-phosphate + CoA + H(+) [RHEA:13725]

Pathway: UDP-N-acetyl-alpha-D-glucosamine biosynthesis (nucleotide-sugar biosynthesis) in Lichenicola cladoniae.
